N(7)-methylguanine-tRNA biosynthesis in Candidatus Profftia tarda

Class: tRNA modification. Proteins placed by automatic annotation (unreviewed entries).

Member: tRNA (guanine(46)-N(7))-methyltransferase (EC 2.1.1.33). Genes: trmB (PROFFT_A_05460, A0A8E4H4G2)
  guanosine(46) in tRNA + S-adenosyl-L-methionine = N(7)-methylguanosine(46) in tRNA + S-adenosyl-L-homocysteine [RHEA:42708]
